L-threonine biosynthesis in Pseudidiomarina marina

Class: Amino-acid biosynthesis. Proteins placed by automatic annotation (unreviewed entries).

Sub-pathway: L-threonine from L-aspartate
Step 1 of 5: aspartate kinase (EC 2.7.2.4); homoserine dehydrogenase (EC 1.1.1.3). Genes: CWI76_08950 (A0A432YDT4)
  L-aspartate + ATP = 4-phospho-L-aspartate + ADP [RHEA:23776]
  L-homoserine + NAD(+) = L-aspartate 4-semialdehyde + NADH + H(+) [RHEA:15757]
  L-homoserine + NADP(+) = L-aspartate 4-semialdehyde + NADPH + H(+) [RHEA:15761]
Step 2 of 5: aspartate-semialdehyde dehydrogenase (EC 1.2.1.11). Genes: asd (CWI76_04930, A0A432YKW3)
  L-aspartate 4-semialdehyde + phosphate + NADP(+) = 4-phospho-L-aspartate + NADPH + H(+) [RHEA:24284]
Step 3 of 5: homoserine dehydrogenase (EC 1.1.1.3). Genes: CWI76_09490 (A0A432YE90)
  L-homoserine + NAD(+) = L-aspartate 4-semialdehyde + NADH + H(+) [RHEA:15757]
  L-homoserine + NADP(+) = L-aspartate 4-semialdehyde + NADPH + H(+) [RHEA:15761]
